MapMan bin: Vesicle trafficking > post-Golgi trafficking > vesicle tethering > TRAPP-II complex-specific components > component TRS120/VAN4
Species: Asparagus officinalis
Database: MapMan bin assignment (PLAZA 5.0)
Identifier: 22.3.4.6.1
Parent bin: Vesicle trafficking > post-Golgi trafficking > vesicle tethering > TRAPP-II complex-specific components

Genes assigned to this bin (1):
- evm.TU.AsparagusV1_03.3092.V1.1
